Organism: Roseibium alexandrii DFL-11. Proteins placed by automatic annotation (unreviewed entries).

Sub-pathway: xanthine from guanine
Step 1 of 1: guanine deaminase (EC 3.5.4.3). Genes: SADFL11_2834 (A0A5E8H187), SADFL11_4158 (A0A5E8H4I7)
  guanine + H2O + H(+) = xanthine + NH4(+) [RHEA:14665]

Pathway: guanine degradation (purine metabolism) in Roseibium alexandrii DFL-11.
